Polypeptide chain elongation in Pygocentrus nattereri

Class: Protein biosynthesis. Proteins placed by automatic annotation (unreviewed entries).

Member: protein-synthesizing GTPase (EC 3.6.5.3). Genes: GFM1 (A0A3B4BVH9)
  GTP + H2O = GDP + phosphate + H(+) [RHEA:19669]
